MapMan bin: Protein translocation > chloroplast > inner envelope TIC translocation system > TOC-TIC interconnecting protein *(Tic236)
Species: Solanum tuberosum
Database: MapMan bin assignment (Mercator4 v7, UniTato)
Identifier: 23.1.3.7
Parent bin: Protein translocation > chloroplast > inner envelope TIC translocation system

Genes assigned to this bin (2):
- Soltu.DM.08G016840
- Soltu.DM.08G016850
